Phosphatidylinositol phosphate biosynthesis in Mustela putorius furo

Class: Phospholipid metabolism. Proteins placed by automatic annotation (unreviewed entries).

Member: phosphatidylinositol-4,5-bisphosphate 3-kinase (EC 2.7.1.153). Genes: G9KGM0
  a 1,2-diacyl-sn-glycero-3-phospho-(1D-myo-inositol-4,5-bisphosphate) + ATP = a 1,2-diacyl-sn-glycero-3-phospho-(1D-myo-inositol-3,4,5-trisphosphate) + ADP + H(+) [RHEA:21292]
Member: phosphatidylinositol-4,5-bisphosphate 3-kinase (EC 2.7.1.153); non-specific serine/threonine protein kinase (EC 2.7.11.1); phosphatidylinositol 3-kinase (EC 2.7.1.137); phosphatidylinositol-4-phosphate 3-kinase (EC 2.7.1.154). Genes: PIK3CG (M3Z3H5)
  a 1,2-diacyl-sn-glycero-3-phospho-(1D-myo-inositol-4,5-bisphosphate) + ATP = a 1,2-diacyl-sn-glycero-3-phospho-(1D-myo-inositol-3,4,5-trisphosphate) + ADP + H(+) [RHEA:21292]
  L-seryl-[protein] + ATP = O-phospho-L-seryl-[protein] + ADP + H(+) [RHEA:17989]
  a 1,2-diacyl-sn-glycero-3-phospho-(1D-myo-inositol) + ATP = a 1,2-diacyl-sn-glycero-3-phospho-(1D-myo-inositol-3-phosphate) + ADP + H(+) [RHEA:12709]
  a 1,2-diacyl-sn-glycero-3-phospho-(1D-myo-inositol 4-phosphate) + ATP = a 1,2-diacyl-sn-glycero-3-phospho-(1D-myo-inositol-3,4-bisphosphate) + ADP + H(+) [RHEA:18373]
Member: phosphatidylinositol-4,5-bisphosphate 3-kinase (EC 2.7.1.153); non-specific serine/threonine protein kinase (EC 2.7.11.1); phosphatidylinositol 3-kinase (EC 2.7.1.137). Genes: PIK3CA (M3Z0I7)
  a 1,2-diacyl-sn-glycero-3-phospho-(1D-myo-inositol-4,5-bisphosphate) + ATP = a 1,2-diacyl-sn-glycero-3-phospho-(1D-myo-inositol-3,4,5-trisphosphate) + ADP + H(+) [RHEA:21292]
  L-seryl-[protein] + ATP = O-phospho-L-seryl-[protein] + ADP + H(+) [RHEA:17989]
  a 1,2-diacyl-sn-glycero-3-phospho-(1D-myo-inositol) + ATP = a 1,2-diacyl-sn-glycero-3-phospho-(1D-myo-inositol-3-phosphate) + ADP + H(+) [RHEA:12709]
  1-octadecanoyl-2-(5Z,8Z,11Z,14Z)-eicosatetraenoyl-sn-glycero-3-phospho-1D-myo-inositol 4,5-bisphosphate + ATP = 1-octadecanoyl-2-(5Z,8Z,11Z,14Z-eicosatetraenoyl)-sn-glycero-3-phospho-(1D-myo-inositol 3,4,5-triphosphate) + ADP + H(+) [RHEA:43396]
  1,2-dioctanoyl-sn-glycero-3-phospho-(1D-myo-inositol-4,5-bisphosphate) + ATP = 1,2-dioctanoyl-sn-glycero-3-phospho-(1D-myo-inositol-3,4,5-trisphosphate) + ADP + H(+) [RHEA:55632]
Member: phosphatidylinositol-4,5-bisphosphate 3-kinase (EC 2.7.1.153); non-specific serine/threonine protein kinase (EC 2.7.11.1). Genes: PIK3CB (M3YCJ0)
  a 1,2-diacyl-sn-glycero-3-phospho-(1D-myo-inositol-4,5-bisphosphate) + ATP = a 1,2-diacyl-sn-glycero-3-phospho-(1D-myo-inositol-3,4,5-trisphosphate) + ADP + H(+) [RHEA:21292]
  L-seryl-[protein] + ATP = O-phospho-L-seryl-[protein] + ADP + H(+) [RHEA:17989]
  1-octadecanoyl-2-(5Z,8Z,11Z,14Z)-eicosatetraenoyl-sn-glycero-3-phospho-1D-myo-inositol 4,5-bisphosphate + ATP = 1-octadecanoyl-2-(5Z,8Z,11Z,14Z-eicosatetraenoyl)-sn-glycero-3-phospho-(1D-myo-inositol 3,4,5-triphosphate) + ADP + H(+) [RHEA:43396]
Member: phosphatidylinositol-4,5-bisphosphate 3-kinase (EC 2.7.1.153); phosphatidylinositol 3-kinase (EC 2.7.1.137). Genes: PIK3CD (M3Y4E1)
  a 1,2-diacyl-sn-glycero-3-phospho-(1D-myo-inositol-4,5-bisphosphate) + ATP = a 1,2-diacyl-sn-glycero-3-phospho-(1D-myo-inositol-3,4,5-trisphosphate) + ADP + H(+) [RHEA:21292]
  1-octadecanoyl-2-(5Z,8Z,11Z,14Z)-eicosatetraenoyl-sn-glycero-3-phospho-1D-myo-inositol 4,5-bisphosphate + ATP = 1-octadecanoyl-2-(5Z,8Z,11Z,14Z-eicosatetraenoyl)-sn-glycero-3-phospho-(1D-myo-inositol 3,4,5-triphosphate) + ADP + H(+) [RHEA:43396]
  a 1,2-diacyl-sn-glycero-3-phospho-(1D-myo-inositol) + ATP = a 1,2-diacyl-sn-glycero-3-phospho-(1D-myo-inositol-3-phosphate) + ADP + H(+) [RHEA:12709]
